Organism: Luteococcus japonicus LSP_Lj1. Proteins placed by automatic annotation (unreviewed entries).

Sub-pathway: ppGpp from GTP
Step 1 of 2: GTP diphosphokinase (EC 2.7.6.5). Genes: FM114_08010 (A0A1R4JKI2)
  GTP + ATP = guanosine 3'-diphosphate 5'-triphosphate + AMP [RHEA:22088]

Pathway: ppGpp biosynthesis (purine metabolism) in Luteococcus japonicus LSP_Lj1.
